Organism: Candidatus Nitrososphaera gargensis Ga9.2. Proteins placed by automatic annotation (unreviewed entries).

Sub-pathway: L-glutamate from L-proline
Step 1 of 2: proline dehydrogenase (EC 1.5.5.2). Genes: Ngar_c32560 (K0IFP4)
  L-proline + a quinone = (S)-1-pyrroline-5-carboxylate + a quinol + H(+) [RHEA:23784]

Pathway: L-proline degradation into L-glutamate (amino-acid degradation) in Candidatus Nitrososphaera gargensis Ga9.2.
